Organism: Anopheles darlingi. Proteins placed by automatic annotation (unreviewed entries).

Sub-pathway: (S)-3-hydroxy-3-methylglutaryl-CoA from 3-isovaleryl-CoA
Step 1 of 3: isovaleryl-CoA dehydrogenase (EC 1.3.8.4); short-chain acyl-CoA dehydrogenase (EC 1.3.8.1). Genes: ADAC007480 (W5JBT8)
  3-methylbutanoyl-CoA + oxidized [electron-transfer flavoprotein] + H(+) = 3-methylbut-2-enoyl-CoA + reduced [electron-transfer flavoprotein] [RHEA:12276]
  hexanoyl-CoA + oxidized [electron-transfer flavoprotein] + H(+) = (2E)-hexenoyl-CoA + reduced [electron-transfer flavoprotein] [RHEA:43464]
  butanoyl-CoA + oxidized [electron-transfer flavoprotein] + H(+) = (2E)-butenoyl-CoA + reduced [electron-transfer flavoprotein] [RHEA:24004]
  pentanoyl-CoA + oxidized [electron-transfer flavoprotein] + H(+) = (2E)-pentenoyl-CoA + reduced [electron-transfer flavoprotein] [RHEA:43456]
Step 2 of 3: methylcrotonoyl-CoA carboxylase (EC 6.4.1.4). Genes: ADAC009918 (W5J6M0)
  3-methylbut-2-enoyl-CoA + hydrogencarbonate + ATP = 3-methyl-(2E)-glutaconyl-CoA + ADP + phosphate + H(+) [RHEA:13589]

Pathway: L-leucine degradation (amino-acid degradation) in Anopheles darlingi.
